Peroxisome - Acinetobacter defluvii
KEGG pathway adv04146
Organism: Acinetobacter defluvii (Prokaryotes > Bacteria > other Gammaproteobacteria > Acinetobacter)
Projected from a reference pathway through KEGG orthologs, so not all of it need apply to this organism.
Class: Cellular Processes > Transport and catabolism

Peroxisomes are essential organelles that play a key role in redox signalling and lipid homeostasis. They contribute to many crucial metabolic processes such as fatty acid oxidation, biosynthesis of ether lipids and free radical detoxification. The biogenesis of peroxisomes starts with the early peroxins PEX3, PEX16 and PEX19 and proceeds via several steps. The import of membrane proteins into peroxisomes needs PEX19 for recognition, targeting and insertion via docking at PEX3. Matrix proteins in the cytosol are recognized by peroxisomal targeting signals (PTS) and transported to the docking complex at the peroxisomal membrane. Peroxisomes' deficiencies lead to severe and often fatal inherited peroxisomal disorders (PD). PDs are usually classified in two groups. The first group is disorders of peroxisome biogenesis which include Zellweger syndrome, and the second group is single peroxisomal enzyme deficiencies.

## Genes
DJ533_05790: CoA transferase [K01796; EC 5.1.99.4]
DJ533_17510: AMP-binding protein [K01897; EC 6.2.1.3]
nudC (DJ533_12995): NAD(+) diphosphatase [K03426; EC 3.6.1.22]
DJ533_05555: NADP-dependent isocitrate dehydrogenase [K00031; EC 1.1.1.42]
DJ533_12350: NADP-dependent isocitrate dehydrogenase [K00031; EC 1.1.1.42]
DJ533_08975: hydroxymethylglutaryl-CoA lyase [K01640; EC 4.1.3.4]
DJ533_16875: catalase [K03781; EC 1.11.1.6]
DJ533_17150: superoxide dismutase family protein [K04565; EC 1.15.1.1]
DJ533_07275: superoxide dismutase [K04564; EC 1.15.1.1]
